One subsystem of EMBL GEMs Pontibacter indicus LP100, a genome-scale metabolic model of Pontibacter indicus LP100: 93 reactions and 28 genes.
The model file names no subsystems; reactions are grouped by the subsystem or pathway that their identifiers have in BiGG, VMH, KEGG or MetaCyc, so a group may be only a fragment of its pathway.

1. 1,2 diacylglycerol transport via flipping (periplasm to cytoplasm, n-C14:1)
   1,2-Diacyl-sn-glycerol (ditetradec-7-enoyl, n-C14:1) [periplasm] -> 1,2-Diacyl-sn-glycerol (ditetradec-7-enoyl, n-C14:1) [cytosol]

2. 2-Acyl-sn-glycero-3-phosphoethanolamine (n-C16:1) transporter via facilitated diffusion (periplasm)
   2-Acyl-sn-glycero-3-phosphoethanolamine (n-C16:1) [periplasm] -> 2-Acyl-sn-glycero-3-phosphoethanolamine (n-C16:1) [cytosol]

3. 2-Acyl-sn-glycero-3-phosphoglycerol (n-C14:1) transporter via facilitated diffusion (periplasm)
   2-Acyl-sn-glycero-3-phosphoglycerol (n-C14:1) [periplasm] -> 2-Acyl-sn-glycero-3-phosphoglycerol (n-C14:1) [cytosol]

4. 2-Acyl-sn-glycero-3-phosphoglycerol (n-C16:1) transporter via facilitated diffusion (periplasm)
   2-Acyl-sn-glycero-3-phosphoglycerol (n-C16:1) [periplasm] -> 2-Acyl-sn-glycero-3-phosphoglycerol (n-C16:1) [cytosol]

5. 2-oxobutanoate transport out via proton symport (periplasm)
   2-Oxobutanoate [cytosol] + H+ [cytosol] -> H+ [periplasm] + 2-Oxobutanoate [periplasm]

6. H+/Isovalerate symport (periplasm)
   H+ [periplasm] + 3-Methylbutanoic acid [periplasm] -> H+ [cytosol] + 3-Methylbutanoic acid [cytosol]
   Genes: WP_076669595.1

7. Na+/Isovalerate symport (periplasm)
   Sodium [periplasm] + 3-Methylbutanoic acid [periplasm] -> Sodium [cytosol] + 3-Methylbutanoic acid [cytosol]
   Genes: WP_076669595.1

8. 4 hydroxyphenylacetate transport in via proton symport periplasm
   H+ [periplasm] + 4-Hydroxyphenylacetate [periplasm] -> H+ [cytosol] + 4-Hydroxyphenylacetate [cytosol]

9. Acetate reversible transport via proton symport (periplasm)
   Acetate [periplasm] + H+ [periplasm] <-> Acetate [cytosol] + H+ [cytosol]
   Genes: WP_076669595.1

10. Na+/Acetate symport (periplasm)
   Acetate [periplasm] + Sodium [periplasm] <-> Acetate [cytosol] + Sodium [cytosol]
   Genes: WP_076669595.1

11. Adenine transport via proton symport (reversible) (periplasm)
   Adenine [periplasm] + H+ [periplasm] <-> Adenine [cytosol] + H+ [cytosol]
   Genes: WP_076666921.1

12. D-alanyl-D-alanine (DalaDala) transport via ABC system (periplasm)
   ATP [cytosol] + H2O [cytosol] + D-Alanyl-D-alanine [periplasm] -> ADP [cytosol] + D-Alanyl-D-alanine [cytosol] + H+ [cytosol] + Phosphate [cytosol]

13. L-asparagine reversible transport via proton symport (periplasm)
   L-Asparagine [periplasm] + H+ [periplasm] <-> L-Asparagine [cytosol] + H+ [cytosol]

14. Arsenite transporter via sodium antiport (periplasm)
   Arsenite [cytosol] + Sodium [periplasm] -> Sodium [cytosol] + Arsenite [periplasm]
   Genes: WP_076671120.1

15. L-aspartate transport in via proton symport (periplasm)
   L-Aspartate [periplasm] + H+ [periplasm] -> L-Aspartate [cytosol] + H+ [cytosol]
   Genes: WP_076665919.1

16. Butanol transport via proton symport (periplasm)
   H+ [periplasm] + Butanol [periplasm] <-> H+ [cytosol] + Butanol [cytosol]

17. Butyrate transport via proton symport, reversible (periplasm)
   Butyrate (n-C4:0) [periplasm] + H+ [periplasm] <-> Butyrate (n-C4:0) [cytosol] + H+ [cytosol]
   Genes: WP_076669595.1

18. Butyrate transport via sodium symport (periplasm)
   Butyrate (n-C4:0) [periplasm] + Sodium [periplasm] -> Butyrate (n-C4:0) [cytosol] + Sodium [cytosol]
   Genes: WP_076669595.1

19. Benzoate transport in via proton symport (periplasm)
   H+ [periplasm] + Benzoate [periplasm] -> H+ [cytosol] + Benzoate [cytosol]

20. Calcium transport via ABC system (periplasm), EC 3.6.3.8
   ATP [cytosol] + H2O [cytosol] + Calcium [periplasm] -> ADP [cytosol] + Calcium [cytosol] + H+ [cytosol] + Phosphate [cytosol]
   Genes: WP_076666812.1

21. Catechol transport via diffusion   periplasm
   Catechol [periplasm] <-> Catechol [cytosol]

22. Cadmium (Cd+2) transport out via proton antiport (periplasm)
   Cadmium [cytosol] + H+ [periplasm] + Potassium [periplasm] -> H+ [cytosol] + Potassium [cytosol] + Cadmium [periplasm]
   Genes: WP_076665950.1 and WP_076665952.1 and WP_076667667.1 and WP_076671092.1

23. Cellobiose transport via PEPPyr PTS
   Phosphoenolpyruvate [cytosol] + Cellobiose [extracellular space] -> Pyruvate [cytosol] + 6pgg c [cytosol]

24. Pyruvate reversible transport via proton symport (periplasm)
   H+ [periplasm] + Pyruvate [periplasm] <-> H+ [cytosol] + Pyruvate [cytosol]
   Genes: WP_076669595.1

25. Choline transport via proton symport (periplasm)
   Choline [periplasm] + H+ [periplasm] -> Choline [cytosol] + H+ [cytosol]
   Genes: WP_076670623.1

26. CO2 transporter via diffusion (periplasm)
   CO2 [periplasm] <-> CO2 [cytosol]
   Genes: none (spontaneous)

27. Cobalt transport out via proton antiporter (periplasm)
   Co2+ [cytosol] + H+ [periplasm] + Potassium [periplasm] -> H+ [cytosol] + Potassium [cytosol] + Co2+ [periplasm]
   Genes: WP_076665950.1 and WP_076665952.1 and WP_076667667.1 and WP_076671092.1

28. L-cysteine export via facilitated transport
   L-Cysteine [cytosol] -> L-Cysteine [periplasm]
   Genes: WP_076668673.1

29. D-arabinose transport via proton antiport (periplasm)
   H+ [periplasm] + D Arabinose [cytosol] -> H+ [cytosol] + D Arabinose [periplasm]
   Genes: WP_076671657.1

30. Ethanol reversible transport via diffusion (periplasm)
   Ethanol [periplasm] <-> Ethanol [cytosol]
   Genes: none (spontaneous)

31. Fatty-acid--CoA ligase (isobutanoate transport via vectoral Co-A coupling)
   ATP [cytosol] + CoA [cytosol] + H+ [periplasm] + Isobutyrate [periplasm] -> AMP [cytosol] + H+ [cytosol] + Diphosphate [cytosol] + Isobutyryl-CoA [cytosol]

32. Iron (III) transport via ABC system (GTP) (periplasm)
   GTP [cytosol] + H2O [cytosol] + Fe3+ [periplasm] -> Fe3+ [cytosol] + GDP [cytosol] + H+ [cytosol] + Phosphate [cytosol]
   Genes: WP_076672323.1

33. L-fucose transport via proton symport (periplasm)
   L-Fucose [periplasm] + H+ [periplasm] <-> L-Fucose [cytosol] + H+ [cytosol]
   Genes: WP_076671781.1

34. Sn-glycerol-3-phosphoglycerol transport via ABC system (periplasm)
   ATP [cytosol] + H2O [cytosol] + Glycerophosphoglycerol [periplasm] -> ADP [cytosol] + Glycerophosphoglycerol [cytosol] + H+ [cytosol] + Phosphate [cytosol]

35. D-galacturonate transport via proton symport, reversible (periplasm)
   D-Galacturonate [periplasm] + H+ [periplasm] <-> D-Galacturonate [cytosol] + H+ [cytosol]
   Genes: WP_076671645.1

36. D-glucuronate transport via proton symport, reversible (periplasm)
   D-Glucuronate [periplasm] + H+ [periplasm] <-> D-Glucuronate [cytosol] + H+ [cytosol]
   Genes: WP_076671645.1

37. L-glutamate transport via proton symport, reversible (periplasm)
   L-Glutamate [periplasm] + H+ [periplasm] <-> L-Glutamate [cytosol] + H+ [cytosol]
   Genes: WP_076665919.1

38. Glycerol-3-phosphate : phosphate antiporter (periplasm)
   Phosphate [cytosol] + Glycerol 3-phosphate [periplasm] -> Glycerol 3-phosphate [cytosol] + Phosphate [periplasm]

39. Glycerol transport via channel (periplasm)
   Glycerol [cytosol] <-> Glycerol [periplasm]
   Genes: none (spontaneous)

40. H2O transport via diffusion (periplasm)
   H2O [periplasm] <-> H2O [cytosol]
   Genes: none (spontaneous)

41. H2s transport (periplasm)
   Hydrogen sulfide [cytosol] -> Hydrogen sulfide [periplasm]
   Genes: none (spontaneous)

42. KDO(2)-lipid IV A transport via ABC system (periplasm)
   ATP [cytosol] + H2O [cytosol] + KDO(2)-lipid IV(A) [cytosol] -> ADP [cytosol] + H+ [cytosol] + Phosphate [cytosol] + KDO(2)-lipid IV(A) [periplasm]
   Genes: WP_076668624.1 or WP_076671010.1 or WP_076672220.1

43. L-alanyl-D-glutamate transport in via proton symport (periplasm)
   L-alanine-D-glutamate [periplasm] + H+ [periplasm] -> L-alanine-D-glutamate [cytosol] + H+ [cytosol]
   Genes: WP_076666101.1

44. L-alanyl-L-glutamate transport in via proton symport (periplasm)
   L-alanine-L-glutamate [periplasm] + H+ [periplasm] -> L-alanine-L-glutamate [cytosol] + H+ [cytosol]
   Genes: WP_076666101.1

45. L-lysine transport via ABC system (periplasm), EC 3.6.3.21
   ATP [cytosol] + H2O [cytosol] + L-Lysine [periplasm] -> ADP [cytosol] + H+ [cytosol] + L-Lysine [cytosol] + Phosphate [cytosol]

46. Methanol reversible transport via diffusion (periplasm)
   Methanol [periplasm] <-> Methanol [cytosol]
   Genes: none (spontaneous)

47. Methanesulfonate transport via ABC system (periplasm)
   ATP [cytosol] + H2O [cytosol] + Methanesulfonate [periplasm] -> ADP [cytosol] + H+ [cytosol] + Methanesulfonate [cytosol] + Phosphate [cytosol]

48. Nitrogen exchange, diffusion (periplasm)
   Nitrogen [periplasm] <-> Nitrogen [cytosol]

49. Nickel transport out via antiport (periplasm)
   Nickel [cytosol] + H+ [periplasm] + Potassium [periplasm] -> H+ [cytosol] + Potassium [cytosol] + Nickel [periplasm]
   Genes: WP_076665950.1 and WP_076665952.1 and WP_076667667.1 and WP_076671092.1

50. Oxalate:Formate antiporter (periplasm)
   Formate [cytosol] + Oxalate [periplasm] <-> Oxalate [cytosol] + Formate [periplasm]

51. Phosphatidate transport via ABC system (n-C12:0, periplasm)
   ATP [cytosol] + H2O [cytosol] + 1,2-didodecanoyl-sn-glycerol 3-phosphate [cytosol] -> ADP [cytosol] + H+ [cytosol] + Phosphate [cytosol] + 1,2-didodecanoyl-sn-glycerol 3-phosphate [periplasm]
   Genes: WP_076668624.1 or WP_076671010.1 or WP_076672220.1

52. Phosphatidate transport via ABC system (n-C14:0, periplasm)
   ATP [cytosol] + H2O [cytosol] + 1,2-ditetradecanoyl-sn-glycerol 3-phosphate [cytosol] -> ADP [cytosol] + H+ [cytosol] + Phosphate [cytosol] + 1,2-ditetradecanoyl-sn-glycerol 3-phosphate [periplasm]
   Genes: WP_076668624.1 or WP_076671010.1 or WP_076672220.1

53. Phosphatidate transport via ABC system (n-C14:1, periplasm)
   ATP [cytosol] + H2O [cytosol] + 1,2-ditetradec-7-enoyl-sn-glycerol 3-phosphate [cytosol] -> ADP [cytosol] + H+ [cytosol] + Phosphate [cytosol] + 1,2-ditetradec-7-enoyl-sn-glycerol 3-phosphate [periplasm]
   Genes: WP_076668624.1 or WP_076671010.1 or WP_076672220.1

54. Phosphatidate transport via ABC system (n-C16:0, periplasm)
   ATP [cytosol] + H2O [cytosol] + 1,2-dihexadecanoyl-sn-glycerol 3-phosphate [cytosol] -> ADP [cytosol] + H+ [cytosol] + Phosphate [cytosol] + 1,2-dihexadecanoyl-sn-glycerol 3-phosphate [periplasm]
   Genes: WP_076668624.1 or WP_076671010.1 or WP_076672220.1

55. Phosphatidate transport via ABC system (n-C16:1, periplasm)
   ATP [cytosol] + H2O [cytosol] + 1,2-dihexadec-9-enoyl-sn-glycerol 3-phosphate [cytosol] -> ADP [cytosol] + H+ [cytosol] + Phosphate [cytosol] + 1,2-dihexadec-9-enoyl-sn-glycerol 3-phosphate [periplasm]
   Genes: WP_076668624.1 or WP_076671010.1 or WP_076672220.1

56. Phosphatidate transport via ABC system (n-C18:0, periplasm)
   ATP [cytosol] + H2O [cytosol] + 1,2-dioctadecanoyl-sn-glycerol 3-phosphate [cytosol] -> ADP [cytosol] + H+ [cytosol] + Phosphate [cytosol] + 1,2-dioctadecanoyl-sn-glycerol 3-phosphate [periplasm]
   Genes: WP_076668624.1 or WP_076671010.1 or WP_076672220.1

57. Phosphatidate transport via ABC system (n-C18:1, periplasm)
   ATP [cytosol] + H2O [cytosol] + 1,2-dioctadec-11-enoyl-sn-glycerol 3-phosphate [cytosol] -> ADP [cytosol] + H+ [cytosol] + Phosphate [cytosol] + 1,2-dioctadec-11-enoyl-sn-glycerol 3-phosphate [periplasm]
   Genes: WP_076668624.1 or WP_076671010.1 or WP_076672220.1

58. Phenylacetic acid transport via sodium symport MSF
   Sodium [periplasm] + Phenylacetic acid [periplasm] <-> Sodium [cytosol] + Phenylacetic acid [cytosol]

59. Phosphatidylethanolamine transport via ABC system (n-C12:0, periplasm)
   ATP [cytosol] + H2O [cytosol] + Phosphatidylethanolamine (didodecanoyl, n-C12:0) [cytosol] -> ADP [cytosol] + H+ [cytosol] + Phosphate [cytosol] + Phosphatidylethanolamine (didodecanoyl, n-C12:0) [periplasm]
   Genes: WP_076668624.1 or WP_076671010.1 or WP_076672220.1

60. Phosphatidylethanolamine transport via ABC system (n-C14:0, periplasm)
   ATP [cytosol] + H2O [cytosol] + Phosphatidylethanolamine (ditetradecanoyl, n-C14:0) [cytosol] -> ADP [cytosol] + H+ [cytosol] + Phosphate [cytosol] + Phosphatidylethanolamine (ditetradecanoyl, n-C14:0) [periplasm]
   Genes: WP_076668624.1 or WP_076671010.1 or WP_076672220.1

61. Phosphatidylethanolamine transport via ABC system (n-C14:1, periplasm)
   ATP [cytosol] + H2O [cytosol] + Phosphatidylethanolamine (ditetradec-7-enoyl, n-C14:1) [cytosol] -> ADP [cytosol] + H+ [cytosol] + Phosphate [cytosol] + Phosphatidylethanolamine (ditetradec-7-enoyl, n-C14:1) [periplasm]
   Genes: WP_076668624.1 or WP_076671010.1 or WP_076672220.1

62. Phosphatidylethanolamine transport via ABC system (n-C16:0, periplasm)
   ATP [cytosol] + H2O [cytosol] + Phosphatidylethanolamine (dihexadecanoyl, n-C16:0) [cytosol] -> ADP [cytosol] + H+ [cytosol] + Phosphate [cytosol] + Phosphatidylethanolamine (dihexadecanoyl, n-C16:0) [periplasm]
   Genes: WP_076668624.1 or WP_076671010.1 or WP_076672220.1

63. Phosphatidylethanolamine transport via ABC system (n-C16:1, periplasm)
   ATP [cytosol] + H2O [cytosol] + Phosphatidylethanolamine (dihexadec-9enoyl, n-C16:1) [cytosol] -> ADP [cytosol] + H+ [cytosol] + Phosphate [cytosol] + Phosphatidylethanolamine (dihexadec-9enoyl, n-C16:1) [periplasm]
   Genes: WP_076668624.1 or WP_076671010.1 or WP_076672220.1

64. Phosphatidylethanolamine transport via ABC system (n-C18:0, periplasm)
   ATP [cytosol] + H2O [cytosol] + Phosphatidylethanolamine (dioctadecanoyl, n-C18:0) [cytosol] -> ADP [cytosol] + H+ [cytosol] + Phosphate [cytosol] + Phosphatidylethanolamine (dioctadecanoyl, n-C18:0) [periplasm]
   Genes: WP_076668624.1 or WP_076671010.1 or WP_076672220.1

65. Phosphatidylethanolamine transport via ABC system (n-C18:1, periplasm)
   ATP [cytosol] + H2O [cytosol] + Phosphatidylethanolamine (dioctadec-11-enoyl, n-C18:1) [cytosol] -> ADP [cytosol] + H+ [cytosol] + Phosphate [cytosol] + Phosphatidylethanolamine (dioctadec-11-enoyl, n-C18:1) [periplasm]
   Genes: WP_076668624.1 or WP_076671010.1 or WP_076672220.1

66. Phosphatidylglycerol transport via ABC system (n-C12:0, periplasm)
   ATP [cytosol] + H2O [cytosol] + Phosphatidylglycerol (didodecanoyl, n-C12:0) [cytosol] -> ADP [cytosol] + H+ [cytosol] + Phosphate [cytosol] + Phosphatidylglycerol (didodecanoyl, n-C12:0) [periplasm]
   Genes: WP_076668624.1 or WP_076671010.1 or WP_076672220.1

67. Phosphatidylglycerol transport via ABC system (n-C14:0, periplasm)
   ATP [cytosol] + H2O [cytosol] + Phosphatidylglycerol (ditetradecanoyl, n-C14:0) [cytosol] -> ADP [cytosol] + H+ [cytosol] + Phosphate [cytosol] + Phosphatidylglycerol (ditetradecanoyl, n-C14:0) [periplasm]
   Genes: WP_076668624.1 or WP_076671010.1 or WP_076672220.1

68. Phosphatidylglycerol transport via ABC system (n-C14:1, periplasm)
   ATP [cytosol] + H2O [cytosol] + Phosphatidylglycerol (ditetradec-7-enoyl, n-C14:1) [cytosol] -> ADP [cytosol] + H+ [cytosol] + Phosphate [cytosol] + Phosphatidylglycerol (ditetradec-7-enoyl, n-C14:1) [periplasm]
   Genes: WP_076668624.1 or WP_076671010.1 or WP_076672220.1

69. Phosphatidylglycerol transport via ABC system (n-C16:0, periplasm)
   ATP [cytosol] + H2O [cytosol] + Phosphatidylglycerol (dihexadecanoyl, n-C16:0) [cytosol] -> ADP [cytosol] + H+ [cytosol] + Phosphate [cytosol] + Phosphatidylglycerol (dihexadecanoyl, n-C16:0) [periplasm]
   Genes: WP_076668624.1 or WP_076671010.1 or WP_076672220.1

70. Phosphatidylglycerol transport via ABC system (n-C16:1, periplasm)
   ATP [cytosol] + H2O [cytosol] + Phosphatidylglycerol (dihexadec-9-enoyl, n-C16:1) [cytosol] -> ADP [cytosol] + H+ [cytosol] + Phosphate [cytosol] + Phosphatidylglycerol (dihexadec-9-enoyl, n-C16:1) [periplasm]
   Genes: WP_076668624.1 or WP_076671010.1 or WP_076672220.1

71. Phosphatidylglycerol transport via ABC system (n-C18:0, periplasm)
   ATP [cytosol] + H2O [cytosol] + Phosphatidylglycerol (dioctadecanoyl, n-C18:0) [cytosol] -> ADP [cytosol] + H+ [cytosol] + Phosphate [cytosol] + Phosphatidylglycerol (dioctadecanoyl, n-C18:0) [periplasm]
   Genes: WP_076668624.1 or WP_076671010.1 or WP_076672220.1

72. Phosphatidylglycerol transport via ABC system (n-C18:1, periplasm)
   ATP [cytosol] + H2O [cytosol] + Phosphatidylglycerol (dioctadec-11-enoyl, n-C18:1) [cytosol] -> ADP [cytosol] + H+ [cytosol] + Phosphate [cytosol] + Phosphatidylglycerol (dioctadec-11-enoyl, n-C18:1) [periplasm]
   Genes: WP_076668624.1 or WP_076671010.1 or WP_076672220.1

73. Phosphatidylglycerophosphate transport via ABC system (n-C16:1, periplasm)
   ATP [cytosol] + H2O [cytosol] + Phosphatidylglycerophosphate (dihexadec-9-enoyl, n-C16:1) [cytosol] -> ADP [cytosol] + H+ [cytosol] + Phosphate [cytosol] + Phosphatidylglycerophosphate (dihexadec-9-enoyl, n-C16:1) [periplasm]
   Genes: WP_076668624.1 or WP_076671010.1 or WP_076672220.1

74. Phosphatidylglycerophosphate transport via ABC system (n-C18:1, periplasm)
   ATP [cytosol] + H2O [cytosol] + Phosphatidylglycerophosphate (dioctadec-11-enoyl, n-C18:1) [cytosol] -> ADP [cytosol] + H+ [cytosol] + Phosphate [cytosol] + Phosphatidylglycerophosphate (dioctadec-11-enoyl, n-C18:1) [periplasm]
   Genes: WP_076668624.1 or WP_076671010.1 or WP_076672220.1

75. Inorganic diphosphatase (one proton translocation) (periplasm), EC 3.6.1.1
   H2O [cytosol] + Diphosphate [cytosol] -> 2 Phosphate [cytosol] + H+ [periplasm]
   Genes: WP_076671948.1

76. H+/Propionate symporter (periplasm)
   H+ [periplasm] + Propionate (n-C3:0) [periplasm] -> H+ [cytosol] + Propionate (n-C3:0) [cytosol]
   Genes: WP_076669595.1

77. Na+/Propionate symporter (periplasm)
   Sodium [periplasm] + Propionate (n-C3:0) [periplasm] -> Sodium [cytosol] + Propionate (n-C3:0) [cytosol]
   Genes: WP_076669595.1

78. Propanol transport in via proton symport (periplasm)
   H+ [periplasm] + 1-Propanol [periplasm] -> H+ [cytosol] + 1-Propanol [cytosol]

79. Pyruvate transport via sodium symport
   Sodium [periplasm] + Pyruvate [periplasm] -> Sodium [cytosol] + Pyruvate [cytosol]
   Genes: WP_076669595.1

80. Salmochelin S4 transport via ABC system periplasm
   ATP [cytosol] + H2O [cytosol] + Salmochelin-S4 [cytosol] -> ADP [cytosol] + H+ [cytosol] + Phosphate [cytosol] + Salmochelin-S4 [periplasm]
   Genes: WP_076668986.1

81. Salicin transport via PEPPyr  periplasm
   Phosphoenolpyruvate [cytosol] + Salicin [periplasm] -> Pyruvate [cytosol] + Salicin 6-phosphate [cytosol]

82. Taurine transport via ABC system (periplasm), EC 3.6.3.36
   ATP [cytosol] + H2O [cytosol] + Taurine [periplasm] -> ADP [cytosol] + H+ [cytosol] + Phosphate [cytosol] + Taurine [cytosol]

83. L-threonine efflux transport via proton antiport (periplasm)
   L-Threonine [cytosol] + H+ [periplasm] -> H+ [cytosol] + L-Threonine [periplasm]
   Genes: WP_076666601.1

84. UHBZ1t LPAREN pp RPAREN
   H+ [periplasm] + 4-Hydroxybenzoate [periplasm] <-> 4-Hydroxybenzoate [cytosol] + H+ [cytosol]
   Genes: WP_076668070.1

85. Uridine transport in via proton symport (periplasm)
   H+ [periplasm] + Uridine [periplasm] <-> H+ [cytosol] + Uridine [cytosol]

86. D-xylose transport in via proton symport (periplasm)
   H+ [periplasm] + D-Xylose [periplasm] -> H+ [cytosol] + D-Xylose [cytosol]
   Genes: WP_076671636.1

87. Zinc transport out via antiport (periplasm)
   Zinc [cytosol] + H+ [periplasm] + Potassium [periplasm] -> H+ [cytosol] + Potassium [cytosol] + Zinc [periplasm]
   Genes: WP_076665950.1 and WP_076665952.1 and WP_076667667.1 and WP_076671092.1

88. Arsenate reversible transport via symport (periplasm)
   H+ [periplasm] + Arsenate [periplasm] <-> Arsenate [cytosol] + H+ [cytosol]

89. Arsenate transporter via sodium antiport (periplasm)
   Arsenate [cytosol] + Sodium [periplasm] -> Sodium [cytosol] + Arsenate [periplasm]
   Genes: WP_076671120.1

90. Iron (II) transport via ABC system (GTP) (periplasm)
   GTP [cytosol] + H2O [cytosol] + Fe2+ [periplasm] -> Fe2+ [cytosol] + GDP [cytosol] + H+ [cytosol] + Phosphate [cytosol]
   Genes: WP_076672323.1

91. Iron(II) transport out via antiport (periplasm)
   Fe2+ [cytosol] + H+ [periplasm] + Potassium [periplasm] -> H+ [cytosol] + Potassium [cytosol] + Fe2+ [periplasm]
   Genes: WP_076665950.1 and WP_076665952.1 and WP_076667667.1 and WP_076671092.1

92. Indole transport via proton symport, irreversible (periplasm)
   H+ [cytosol] + Indole [cytosol] -> H+ [periplasm] + Indole [periplasm]
   Genes: WP_076666680.1 or (WP_076666678.1 and WP_076666680.1) or (WP_076666678.1 and WP_076666791.1) or (WP_076666678.1 and WP_076666680.1 and WP_076666683.1)

93. Indole transport via proton symport, reversible (periplasm)
   H+ [periplasm] + Indole [periplasm] <-> H+ [cytosol] + Indole [cytosol]

Genes: WP_076669595.1, WP_076666921.1, WP_076671120.1, WP_076665919.1, WP_076666812.1, WP_076665950.1, WP_076665952.1, WP_076667667.1, WP_076671092.1, WP_076670623.1, WP_076668673.1, WP_076671657.1, WP_076672323.1, WP_076671781.1, WP_076671645.1, WP_076666680.1, WP_076666678.1, WP_076666791.1, WP_076666683.1, WP_076668624.1, WP_076671010.1, WP_076672220.1, WP_076666101.1, WP_076671948.1, WP_076668986.1, WP_076666601.1, WP_076668070.1, WP_076671636.1

Subsystem: Transport, Inner Membrane